Pathway: Oxidative phosphorylation - Dolosigranulum pigrum
KEGG pathway dpm00190
Organism: Dolosigranulum pigrum (Prokaryotes > Bacteria > Bacilli > Dolosigranulum)
Derived from the reference map by orthology, which does not show that the pathway is active here.
Class: Metabolism > Energy metabolism

## Genes
FNV33_01685: F0F1 ATP synthase subunit alpha [K02111; EC 7.1.2.2, 7.2.2.1]
atpD (FNV33_01675): F0F1 ATP synthase subunit beta [K02112; EC 7.1.2.2, 7.2.2.1]
atpG (FNV33_01680): ATP synthase F1 subunit gamma [K02115]
FNV33_01690: hypothetical protein [K02113]
atpC (FNV33_01670): ATP synthase F1 subunit epsilon [K02114]
atpB (FNV33_01705): F0F1 ATP synthase subunit A [K02108]
atpF (FNV33_01695): F0F1 ATP synthase subunit B [K02109]
atpE (FNV33_01700): F0F1 ATP synthase subunit C [K02110]
FNV33_03560: V-type ATP synthase subunit A [K02117; EC 7.1.2.2, 7.2.2.1]
FNV33_03565: V-type ATP synthase subunit B [K02118]
FNV33_03550: V-type ATPase subunit [K02119]
FNV33_03570: V-type ATP synthase subunit D [K02120]
FNV33_03545: hypothetical protein [K02121]
FNV33_03555: V-type ATP synthase subunit F [K02122]
FNV33_03530: hypothetical protein [K02107]
FNV33_03535: V-type ATP synthase subunit I [K02123]
FNV33_03540: V-type ATP synthase subunit K [K02124]
FNV33_05035: manganese-dependent inorganic pyrophosphatase [K15986; EC 3.6.1.1]

## Modules complete in this genome
F-type ATPase, prokaryotes and chloroplasts (M00157)
V/A-type ATPase, prokaryotes (M00159)
